Organism: Halovulum marinum. Proteins placed by automatic annotation (unreviewed entries).

Member: L-rhamnose mutarotase (EC 5.1.3.32). Genes: rhaM (GE300_06800, A0A6L5YYG6)
  alpha-L-rhamnose = beta-L-rhamnose [RHEA:25584]

Pathway: L-rhamnose metabolism (carbohydrate metabolism) in Halovulum marinum.
